Organism: Actinidia chinensis
Source: PlantRegMap (part 3 of 3)
Method: promoter scan with the factor's binding motif, no further support

Genes with the motif in their promoter, continued:
Achn077131, Achn280031, Achn204421, Achn236141, Achn339861, Achn339021, Achn388011, Achn081271, Achn117181, Achn203181, Achn259201, Achn307351, Achn131031, Achn172191, Achn124861, Achn034851, Achn094661, Achn164521, Achn116091, Achn048351, Achn007291, Achn288351, Achn040341, Achn070251, Achn070731,
Achn302621, Achn076491, Achn155651, Achn005551, Achn168201, Achn069791, Achn358061, Achn244031, Achn141781, Achn248091, Achn375771, Achn098021, Achn039111, Achn131471, Achn154621, Achn129471, Achn204721, Achn028991, Achn367391, Achn090671, Achn205811, Achn064141, Achn389311, Achn160271, Achn368631,
Achn373001, Achn126821, Achn112251, Achn228831, Achn295871, Achn223541, Achn196771, Achn384851, Achn043671, Achn380591, Achn108471, Achn084751, Achn076241, Achn366061, Achn338721, Achn222901, Achn265331, Achn259211, Achn265941, Achn035131, Achn050551, Achn108961, Achn296401, Achn281101, Achn302121,
Achn160131, Achn126191, Achn144621, Achn261941, Achn047191, Achn352421, Achn339871, Achn098301, Achn252141, Achn248681, Achn030781, Achn007511, Achn052201, Achn278001, Achn186581, Achn192681, Achn127431, Achn258911, Achn188541, Achn364671, Achn304431, Achn363501, Achn233801, Achn273981, Achn034171,
Achn262331, Achn390341, Achn285411, Achn107751, Achn248021, Achn202951, Achn379591, Achn027371, Achn009091, Achn205611, Achn278301, Achn071581, Achn211491, Achn143811, Achn322561, Achn020431, Achn114161, Achn340551, Achn362801, Achn148051, Achn145431, Achn125761, Achn157831, Achn054621, Achn005821,
Achn198221, Achn296341, Achn161711, Achn124321, Achn380351, Achn089291, Achn151311, Achn156541, Achn165321, Achn134341, Achn188061, Achn261211, Achn219251, Achn075341, Achn012471, Achn034031, Achn347511, Achn361271, Achn314891, Achn172351, Achn377351, Achn182211, Achn345071, Achn124141, Achn156561,
Achn105711, Achn012891, Achn094791, Achn018831, Achn209731, Achn177481, Achn361831, Achn130221, Achn130251, Achn322331, Achn357521, Achn387141, Achn124581, Achn065561, Achn193701, Achn043951, Achn214571, Achn108561, Achn324021, Achn034151, Achn044221, Achn043801, Achn100641, Achn266971, Achn249701,
Achn362571, Achn380981, Achn361371, Achn117731, Achn212381, Achn134421, Achn234501, Achn361611, Achn078961, Achn014661, Achn021761, Achn353681, Achn238281, Achn179541, Achn234411, Achn105871, Achn349151, Achn328221, Achn377301, Achn051281, Achn079531, Achn180091, Achn095711, Achn095011, Achn010241,
Achn108321, Achn136551, Achn320901, Achn346761, Achn099241, Achn046391, Achn387931, Achn232061, Achn101491, Achn383721, Achn109001, Achn155611, Achn294621, Achn051861, Achn138451, Achn128951, Achn037361, Achn022341, Achn042151, Achn229881, Achn008601, Achn387311, Achn084461, Achn136331, Achn320421,
Achn297581, Achn089131, Achn201421, Achn194561, Achn169441, Achn322671, Achn382361, Achn044651, Achn057461, Achn134041, Achn255141, Achn298711, Achn181801, Achn134251, Achn286361, Achn373581, Achn151541, Achn072211, Achn188741, Achn048541, Achn137041, Achn326321, Achn323021, Achn062161, Achn250181,
Achn212141, Achn005361, Achn239351, Achn012001, Achn255011, Achn135431, Achn283601, Achn196261, Achn167201, Achn158041, Achn313731, Achn089181, Achn232831, Achn284071, Achn357271, Achn108071, Achn135301, Achn314951, Achn280661, Achn218201, Achn100321, Achn309001, Achn062791, Achn359161, Achn230661,
Achn238871, Achn385051, Achn221721, Achn307611, Achn269041, Achn325601, Achn247421, Achn298891, Achn234931, Achn223571, Achn045361, Achn198751, Achn305431, Achn329581, Achn058891, Achn351351, Achn010151, Achn233881, Achn363291, Achn313761, Achn376841, Achn283221, Achn215271, Achn056341, Achn072931,
Achn194211, Achn093251, Achn285031, Achn353371, Achn265711, Achn267171, Achn342341, Achn126291, Achn375861, Achn173161, Achn373761, Achn229091, Achn265411, Achn074901, Achn386881, Achn247831, Achn214151, Achn215851, Achn003181, Achn103561, Achn299111, Achn314051, Achn119221, Achn264561, Achn247161,
Achn017861, Achn093551, Achn297711, Achn119101, Achn193771, Achn351971, Achn197351, Achn309861, Achn236541, Achn228021, Achn232771, Achn340331, Achn204641, Achn286021, Achn168851, Achn055911, Achn369041, Achn009531, Achn104531, Achn321541, Achn153491, Achn239511, Achn295121, Achn277751, Achn091321,
Achn048041, Achn000741, Achn221051, Achn082921, Achn044261, Achn079571, Achn094681, Achn163881, Achn356781, Achn154261, Achn060271, Achn336471, Achn001521, Achn308831, Achn279311, Achn158241, Achn247381, Achn135911, Achn368741, Achn102851, Achn306581, Achn236611, Achn113011, Achn094241, Achn292041,
Achn302051, Achn239331, Achn382921, Achn350851, Achn332871, Achn386411, Achn260021, Achn120881, Achn304311, Achn185271, Achn130341, Achn010791, Achn335521, Achn224631, Achn210901, Achn165621, Achn323861, Achn270201, Achn283751, Achn283841, Achn192971, Achn257441, Achn144211, Achn024281, Achn231781,
Achn127871, Achn003591, Achn355051, Achn110471, Achn329701, Achn168011, Achn058631, Achn150101, Achn201021, Achn253101, Achn130971, Achn327181, Achn237891, Achn134331, Achn040311, Achn011151, Achn326041, Achn219761, Achn120451, Achn033681, Achn097441, Achn207721, Achn296491, Achn221781, Achn313391,
Achn025251, Achn190491, Achn173421, Achn024451, Achn161311, Achn032341, Achn305671, Achn250981, Achn285181, Achn096991, Achn363851, Achn138351, Achn316991, Achn080011, Achn229821, Achn070561, Achn248661, Achn060311, Achn158331, Achn356561, Achn192211, Achn349231, Achn287121, Achn105381, Achn178691,
Achn387161, Achn212551, Achn340791, Achn381141, Achn154651, Achn151091, Achn026351, Achn166711, Achn227471, Achn120921, Achn261291, Achn099251, Achn042361, Achn227131, Achn277371, Achn348231, Achn156201, Achn247481, Achn007281, Achn006301, Achn077841, Achn006481, Achn169781, Achn362381, Achn337511,
Achn258851, Achn196171, Achn069321, Achn291651, Achn308211, Achn370761, Achn369871, Achn027361, Achn174841, Achn207231, Achn151661, Achn324271, Achn209821, Achn010871, Achn052131, Achn260451, Achn200231, Achn376451, Achn104991, Achn345511, Achn266531, Achn118201, Achn130631, Achn093851, Achn184741,
Achn278381, Achn288361, Achn055451, Achn330511, Achn134021, Achn363181, Achn041741, Achn233491, Achn267361, Achn142071, Achn295021, Achn037651, Achn209221, Achn087201, Achn228641, Achn061091, Achn040031, Achn256861, Achn064061, Achn269421, Achn316591, Achn030021, Achn385651, Achn294331, Achn314281,
Achn191741, Achn221971, Achn246951, Achn068461, Achn133751, Achn251901, Achn351401, Achn372091, Achn209241, Achn294731, Achn081071, Achn125201, Achn147611, Achn056111, Achn180131, Achn377821, Achn045831, Achn248441, Achn065981, Achn300281, Achn382871, Achn267491, Achn314931, Achn354281, Achn114961,
Achn292231, Achn222561, Achn374791, Achn047991, Achn267481, Achn269441, Achn146351, Achn376271, Achn300161, Achn281431, Achn175711, Achn283521, Achn118731, Achn384971, Achn228101, Achn374951, Achn363441, Achn234791, Achn011561, Achn259941, Achn141921, Achn231481, Achn162241, Achn113321, Achn122431,
Achn390511, Achn215581, Achn101231, Achn137671, Achn042941, Achn139261, Achn184671, Achn292191, Achn090831, Achn311851, Achn000861, Achn054221, Achn248181, Achn304481, Achn063311, Achn131531, Achn116121, Achn135291, Achn165851, Achn139411, Achn326981, Achn131441, Achn309121, Achn052761, Achn104961,
Achn255071, Achn071971, Achn130611, Achn094581, Achn032951, Achn256331, Achn162301, Achn216761, Achn375101, Achn292461, Achn288321, Achn024991, Achn168021, Achn210101, Achn046741, Achn047081, Achn271691, Achn045501, Achn020231, Achn188981, Achn085761, Achn033871, Achn386061, Achn223241, Achn330041,
Achn331711, Achn256931, Achn342141, Achn173591, Achn272071, Achn079831, Achn225261, Achn249991, Achn159151, Achn283901, Achn221831, Achn317151, Achn196711, Achn039281, Achn057221, Achn019821, Achn370481, Achn344851, Achn194261, Achn180031, Achn117321, Achn238451, Achn065681, Achn386711, Achn349951,
Achn217011, Achn137511, Achn189701, Achn254751, Achn347881, Achn316391, Achn363121, Achn215151, Achn192911, Achn363921, Achn036301, Achn005061, Achn115901, Achn095791, Achn236221, Achn168171, Achn218421, Achn372801, Achn379701, Achn317051, Achn002101, Achn189371, Achn173451, Achn374031, Achn282701,
Achn363691, Achn002921, Achn153681, Achn369551, Achn343581, Achn011411, Achn080611, Achn035531, Achn004761, Achn162791, Achn348031, Achn265761, Achn054961, Achn242601, Achn225411, Achn182711, Achn273041, Achn075811, Achn113341, Achn237831, Achn079171, Achn112711, Achn066191, Achn271211, Achn321841,
Achn086081, Achn056231, Achn281081, Achn087961, Achn305681, Achn381971, Achn306631, Achn378041, Achn266121, Achn105731, Achn000981, Achn176171, Achn116251, Achn385501, Achn177631, Achn004621, Achn118661, Achn255871, Achn233761, Achn119651, Achn384371, Achn375441, Achn062691, Achn333841, Achn218281,
Achn265671, Achn135841, Achn001781, Achn149711, Achn266821, Achn347821, Achn263721, Achn359421, Achn109391, Achn033801, Achn303721, Achn155141, Achn116381, Achn202821, Achn361021, Achn195201, Achn182961, Achn194231, Achn075821, Achn324551, Achn344621, Achn301671, Achn012351, Achn242931, Achn334631,
Achn207551, Achn207881, Achn371121, Achn372331, Achn148571, Achn196421, Achn049011, Achn269511, Achn253171, Achn352051, Achn333781, Achn222111, Achn226921, Achn080671, Achn125291, Achn163481, Achn219731, Achn045211, Achn246891, Achn057721, Achn150291, Achn296161, Achn144941, Achn153171, Achn335241,
Achn054071, Achn172251, Achn220351, Achn209271, Achn101551, Achn216221, Achn120351, Achn235131, Achn038951, Achn131091, Achn142251, Achn309321, Achn095851, Achn238541, Achn043711, Achn171151, Achn116211, Achn240721, Achn191891, Achn170141, Achn321931, Achn372121, Achn355611, Achn390981, Achn091931,
Achn286391, Achn352931, Achn343511, Achn300631, Achn070361, Achn054821, Achn372481, Achn358201, Achn012121, Achn326401, Achn143601, Achn138741, Achn230491, Achn308951, Achn220371, Achn058411, Achn244571, Achn303081, Achn311471, Achn129511, Achn044271, Achn068741, Achn378171, Achn224891, Achn020841,
Achn359611, Achn387081, Achn147731, Achn239001, Achn019571, Achn259331, Achn200631, Achn132921, Achn128581, Achn072501, Achn100091, Achn168541, Achn332831, Achn274221, Achn265541, Achn216361, Achn120221, Achn098861, Achn045651, Achn201461, Achn191511, Achn371591, Achn117421, Achn361441, Achn355731,
Achn042681, Achn016211, Achn284451, Achn279781, Achn081031, Achn347711, Achn208521, Achn007581, Achn274241, Achn096981, Achn061651, Achn047651, Achn003411, Achn017791, Achn197721, Achn099291, Achn025031, Achn241021, Achn140421, Achn232861, Achn322651, Achn173521, Achn154771, Achn060961, Achn268541,
Achn267351, Achn317841, Achn095671, Achn215021, Achn311071, Achn279951, Achn282281, Achn156411, Achn156911, Achn219681, Achn012901, Achn257541, Achn281921, Achn002771, Achn320311, Achn315621, Achn262421, Achn333821, Achn111191, Achn042791, Achn166131, Achn254611, Achn377011, Achn021561, Achn163761,
Achn211721, Achn110431, Achn133401, Achn080721, Achn329291, Achn103811, Achn251661, Achn264611, Achn065641, Achn038281, Achn015351, Achn130211, Achn251591, Achn170571, Achn343711, Achn041071, Achn314941, Achn283251, Achn206041, Achn287961, Achn291671, Achn081421, Achn208901, Achn390371, Achn132111,
Achn314541, Achn333981, Achn372061, Achn076101, Achn328261, Achn324011, Achn298151, Achn386681, Achn050561, Achn379881, Achn251651, Achn154091, Achn029341, Achn304961, Achn145121, Achn140971, Achn152301, Achn336591, Achn352201, Achn197181, Achn282391, Achn376771, Achn304901, Achn385531, Achn041711,
Achn072941, Achn356291, Achn092831, Achn295111, Achn253601, Achn081251, Achn378261, Achn362151, Achn101191, Achn327831, Achn064201, Achn154531, Achn374111, Achn214671, Achn011261, Achn262151, Achn176321, Achn044811, Achn109421, Achn012141, Achn009561, Achn141761, Achn067631, Achn117501, Achn313611,
Achn111041, Achn150241, Achn211121, Achn133241, Achn298571, Achn111591, Achn153771, Achn143221, Achn102031, Achn319261, Achn021471, Achn299531, Achn057551, Achn199051, Achn074541, Achn286071, Achn227961, Achn360931, Achn248071, Achn025521, Achn150911, Achn222801, Achn163101, Achn172141, Achn071371,
Achn158411, Achn224731, Achn248551, Achn238911, Achn099451, Achn304921, Achn364171, Achn283131, Achn386591, Achn095281, Achn008301, Achn286541, Achn017131, Achn118531, Achn045571, Achn219521, Achn081571, Achn372831, Achn093271, Achn321771, Achn311451, Achn235171, Achn233001, Achn308561, Achn378341,
Achn163411, Achn104691, Achn230061, Achn356641, Achn241241, Achn322541, Achn220071, Achn273961, Achn258751, Achn061891, Achn278221, Achn357711, Achn363311, Achn215341, Achn182401, Achn034711, Achn022171, Achn063481, Achn314711, Achn198591, Achn364891, Achn383081, Achn309571, Achn084561, Achn388981,
Achn374891, Achn365821, Achn246041, Achn289711, Achn170121, Achn281301, Achn077461, Achn372921, Achn283441, Achn049241, Achn030911, Achn335111, Achn036841, Achn378081, Achn106871, Achn298731, Achn363551, Achn130291, Achn135021, Achn053091, Achn168401, Achn250541, Achn175131, Achn073781, Achn191121,
Achn056511, Achn247111, Achn204121, Achn010271, Achn029161, Achn319981, Achn233751, Achn094381, Achn385271, Achn224641, Achn097451, Achn218471, Achn026941, Achn253641, Achn047241, Achn352381, Achn326841, Achn244051, Achn227111, Achn154471, Achn221571, Achn305541, Achn041701, Achn053411, Achn336151,
Achn020891, Achn362031, Achn167051, Achn047161, Achn233171, Achn203301, Achn192231, Achn346921, Achn260061, Achn224991, Achn072031, Achn128921, Achn075721, Achn143201, Achn363961, Achn076281, Achn174161, Achn197001, Achn239241, Achn018611, Achn267451, Achn038781, Achn346481, Achn339531, Achn243791,
Achn137881, Achn365281, Achn078321, Achn093801, Achn376911, Achn331241, Achn054341, Achn075181, Achn085561, Achn353411, Achn289061, Achn197301, Achn388851, Achn105791, Achn118181, Achn358111, Achn363671, Achn281941, Achn262741, Achn338961, Achn158441, Achn211971, Achn257991, Achn082421, Achn045371,
Achn019771, Achn164941, Achn140081, Achn186521, Achn345421, Achn160671, Achn024881, Achn098041, Achn307141, Achn176371, Achn244581, Achn095151, Achn387911, Achn060901, Achn142271, Achn046541, Achn290661, Achn167781, Achn160011, Achn367831, Achn258881, Achn109801, Achn220421, Achn027201, Achn328681,
Achn196351, Achn340411, Achn048141, Achn043311, Achn145041, Achn096111, Achn062051, Achn201281, Achn045701, Achn098071, Achn198541, Achn355551, Achn146681, Achn202301, Achn127971, Achn216301, Achn180501, Achn114841, Achn365921, Achn364551, Achn141321, Achn232081, Achn350801, Achn210471, Achn177211,
Achn078651, Achn387731, Achn069421, Achn228111, Achn390871, Achn135141, Achn322511, Achn024871, Achn160081, Achn315551, Achn197811, Achn318211, Achn159511, Achn348081, Achn164021, Achn281591, Achn377031, Achn385381, Achn023451, Achn260671, Achn184701, Achn316931, Achn209171, Achn183701, Achn332441,
Achn320881, Achn074581, Achn343611, Achn220141, Achn281771, Achn047451, Achn099921, Achn330541, Achn078181, Achn236911, Achn021091, Achn152851, Achn097571, Achn387891, Achn106501, Achn285011, Achn323881, Achn337181, Achn144801, Achn278831, Achn328471, Achn035481, Achn287251, Achn148421, Achn256081,
Achn245171, Achn157381, Achn186311, Achn094131, Achn378621, Achn344981, Achn206831, Achn144691, Achn021851, Achn136171, Achn034461, Achn298781, Achn221611, Achn239751, Achn127071, Achn199571, Achn339391, Achn029631, Achn271471, Achn108251, Achn089271, Achn108391, Achn081051, Achn384811, Achn121921,
Achn316021, Achn280741, Achn082521, Achn139501, Achn384911, Achn212781, Achn213741, Achn225961, Achn055011, Achn097241, Achn039181, Achn367071, Achn161551, Achn253781, Achn093091, Achn268191, Achn207871, Achn288071, Achn293511, Achn298901, Achn314821, Achn008521, Achn022241, Achn014431, Achn147241,
Achn253621, Achn284991, Achn168741, Achn199021, Achn322591, Achn213191, Achn319041, Achn027141, Achn198391, Achn370971, Achn308611, Achn226711, Achn078781, Achn367061, Achn169651, Achn117921, Achn329941, Achn091861, Achn244961, Achn378711, Achn198991, Achn376611, Achn234271, Achn074491, Achn324061,
Achn302541, Achn013761, Achn101121, Achn171991, Achn357781, Achn354491, Achn143051, Achn155451, Achn315421, Achn162691, Achn015781, Achn367771, Achn300861, Achn175271, Achn282981, Achn040881, Achn230791, Achn308791, Achn296421, Achn164151, Achn368421, Achn246571, Achn255671, Achn204611, Achn354831,
Achn152971, Achn236771, Achn040131, Achn166151, Achn092701, Achn226661, Achn339831, Achn220531, Achn058581, Achn114051, Achn050231, Achn076911, Achn296571, Achn309071, Achn260881, Achn297931, Achn214351, Achn187251, Achn191911, Achn295471, Achn099311, Achn070491, Achn184951, Achn248741, Achn064841,
Achn130331, Achn377171, Achn220611, Achn300911, Achn386311, Achn214661, Achn153471, Achn168801, Achn171801, Achn178081, Achn092961, Achn291971, Achn221451, Achn330011, Achn345121, Achn357321, Achn165161, Achn295591, Achn361551, Achn129071, Achn129131, Achn232321, Achn164651, Achn104491, Achn070391,
Achn319751, Achn008501, Achn098791, Achn058811, Achn017161, Achn000621, Achn131291, Achn052121, Achn328071, Achn378221, Achn129051, Achn097421, Achn003161, Achn213461, Achn227701, Achn142131, Achn383571, Achn148321, Achn306201, Achn307711, Achn010341, Achn204261, Achn383661, Achn160351, Achn266111,
Achn199091, Achn139541, Achn073271, Achn321431, Achn105241, Achn144371, Achn353901, Achn281971, Achn387821, Achn110101, Achn266771, Achn385251, Achn383161, Achn161791, Achn078521, Achn209771, Achn263331, Achn305131, Achn089431, Achn206991, Achn259081, Achn092181, Achn358661, Achn235521, Achn000091,
Achn071931, Achn259981, Achn281801, Achn380441, Achn172381, Achn335571, Achn294231, Achn009131, Achn100611, Achn227421, Achn058721, Achn274141, Achn151991, Achn266741, Achn057231, Achn390211, Achn198801, Achn008671, Achn104701, Achn317331, Achn033231, Achn332961, Achn295721, Achn350831, Achn163181,
Achn010301, Achn132731, Achn092931, Achn067171, Achn244491, Achn164381, Achn058211, Achn300431, Achn352881, Achn179931, Achn113911, Achn275821, Achn351421, Achn026111, Achn274831, Achn091681, Achn046921, Achn189691, Achn204281, Achn155791, Achn092531, Achn292081, Achn332821, Achn269351, Achn274281,
Achn338901, Achn240341, Achn293941, Achn162911, Achn231441, Achn016131, Achn102401, Achn360561, Achn078661, Achn390801, Achn235891, Achn276071, Achn323031, Achn167941, Achn017731, Achn241731, Achn021791, Achn325271, Achn203881, Achn300991, Achn226401, Achn354821, Achn121881, Achn029591, Achn010561,
Achn366441, Achn107101, Achn245061, Achn170781, Achn284361, Achn192451, Achn223991, Achn172951, Achn282461, Achn046291, Achn367711, Achn371631, Achn350791, Achn319181, Achn230201, Achn346491, Achn179941, Achn197021, Achn248821, Achn239491, Achn168071, Achn235451, Achn377931, Achn023851, Achn048391,
Achn056501, Achn351471, Achn022591, Achn307881, Achn251501, Achn150921, Achn180401, Achn034491, Achn385791, Achn316361, Achn051421, Achn133701, Achn371091, Achn261801, Achn119141, Achn224551, Achn238331, Achn200481, Achn371671, Achn201951, Achn348061, Achn218441, Achn218521, Achn311351, Achn080041,
Achn177221, Achn052861, Achn045991, Achn154561, Achn254841, Achn225771, Achn221961, Achn300781, Achn081401, Achn183661, Achn261241, Achn380951, Achn335461, Achn175481, Achn029221, Achn224051, Achn083731, Achn376011, Achn324981, Achn018561, Achn274131, Achn167921, Achn298261, Achn115861, Achn205021,
Achn066711, Achn383911, Achn111821, Achn192391, Achn305251, Achn259311, Achn148251, Achn346121, Achn080461, Achn315911, Achn165071, Achn359951, Achn120001, Achn032801, Achn291541, Achn002191, Achn282061, Achn038271, Achn177711, Achn198871, Achn124881, Achn272241, Achn056811, Achn071481, Achn146071,
Achn166911, Achn365501, Achn225741, Achn087141, Achn182021, Achn371291, Achn345691, Achn246921, Achn373021, Achn014461, Achn061711, Achn040911, Achn253751, Achn017641, Achn346551, Achn218321, Achn289931, Achn263861, Achn028361, Achn164911, Achn317391, Achn029751, Achn315961, Achn301321, Achn228291,
Achn309991, Achn353601, Achn365951, Achn329331, Achn358501, Achn124841, Achn029371, Achn314701, Achn329411, Achn280441, Achn343631, Achn281731, Achn215921, Achn379771, Achn197331, Achn314911, Achn156811, Achn251011, Achn225151, Achn342271, Achn356751, Achn170241, Achn313951, Achn246481, Achn284311,
Achn379351, Achn029941, Achn346041, Achn166861, Achn206081, Achn144661, Achn179331, Achn227841, Achn243661, Achn308331, Achn349281, Achn091551, Achn222631, Achn028791, Achn198371, Achn252351, Achn008821, Achn124941, Achn299061, Achn338871, Achn206181, Achn236591, Achn283481, Achn128541, Achn377291,
Achn207281, Achn032921, Achn376191, Achn008001, Achn051571, Achn241881, Achn072821, Achn113681, Achn319231, Achn296561, Achn162731, Achn127361, Achn226141, Achn188341, Achn059001, Achn340741, Achn233961, Achn061321, Achn009591, Achn152591, Achn198841, Achn351981, Achn038121, Achn307801, Achn191631,
Achn013811, Achn282411, Achn344961, Achn048261, Achn102301, Achn367481, Achn250741, Achn295851, Achn184991, Achn314471, Achn101721, Achn038021, Achn212281, Achn217981, Achn282931, Achn068871, Achn257501, Achn167151, Achn110171, Achn176661, Achn270781, Achn193421, Achn087591, Achn002511, Achn233911,
Achn304331, Achn252131, Achn072981, Achn104331, Achn157811, Achn375951, Achn349841, Achn370911, Achn072351, Achn039221, Achn196381, Achn029721, Achn233151, Achn332051, Achn092441, Achn111891, Achn386351, Achn383511, Achn191291, Achn316661, Achn008851, Achn229511, Achn174591, Achn041021, Achn369421,
Achn322431, Achn114871, Achn072201, Achn354441, Achn080361, Achn255971, Achn354101, Achn182611, Achn311731, Achn043971, Achn269931, Achn163041, Achn246151, Achn306011, Achn099421, Achn224481, Achn229341, Achn041531, Achn344581, Achn256391, Achn142281, Achn119501, Achn293541, Achn328561, Achn231061,
Achn202101, Achn348491, Achn060171, Achn271951, Achn334711, Achn200901, Achn041461, Achn262621, Achn213661, Achn216981, Achn387571, Achn252101, Achn240791, Achn033141, Achn062971, Achn186961, Achn181711, Achn211061, Achn030421, Achn335211, Achn019371, Achn352861, Achn240981, Achn306961, Achn390121,
Achn129101, Achn075441, Achn199381, Achn264871, Achn088731, Achn033961, Achn072961, Achn025511, Achn108951, Achn087721, Achn011161, Achn110051, Achn341531, Achn166601, Achn314061, Achn234281, Achn262861, Achn268071, Achn340121, Achn118081, Achn301571, Achn346871, Achn363971, Achn104281, Achn003201,
Achn044471, Achn237221, Achn154041, Achn299431, Achn210841, Achn280281, Achn197991, Achn369191, Achn365831, Achn219051, Achn272221, Achn137121, Achn004041, Achn239071, Achn197141, Achn334881, Achn317651, Achn035211, Achn370281, Achn028691, Achn371711, Achn377531, Achn136991, Achn271251, Achn191991,
Achn223121, Achn196951, Achn183711, Achn335441, Achn314561, Achn327571, Achn351081, Achn033001, Achn197841, Achn269331, Achn033591, Achn304761, Achn178031, Achn343371, Achn277911, Achn270251, Achn376251, Achn154571, Achn297681, Achn357641, Achn207271, Achn076011, Achn177061, Achn334771, Achn288181,
Achn111241, Achn336141, Achn016081, Achn008971, Achn189621, Achn234441, Achn362311, Achn013491, Achn358651, Achn323401, Achn161321, Achn134681, Achn358921, Achn284041, Achn219271, Achn098171, Achn148401, Achn370501, Achn295531, Achn058311, Achn332731, Achn233621, Achn264541, Achn331051, Achn299001,
Achn091081, Achn214461, Achn060911, Achn265821, Achn164291, Achn092611, Achn136961, Achn298971, Achn336681, Achn097811, Achn225071, Achn217991, Achn365171, Achn296661, Achn044561, Achn198041, Achn314031, Achn255211, Achn327061, Achn007871, Achn258351, Achn017901, Achn175641, Achn149081, Achn021911,
Achn267211, Achn037701, Achn257211, Achn150021, Achn045411, Achn208961, Achn368821, Achn348931, Achn072401, Achn047531, Achn025881, Achn020991, Achn319631, Achn289211, Achn065781, Achn284281, Achn125221, Achn051591, Achn131481, Achn235721, Achn386011, Achn191581, Achn163531, Achn296751, Achn152031,
Achn089591, Achn091331, Achn142111, Achn342471, Achn235301, Achn150331, Achn127221, Achn258291, Achn175601, Achn283731, Achn374421, Achn097581, Achn053551, Achn026871, Achn146561, Achn241371, Achn341591, Achn071711, Achn369121, Achn146291, Achn308541, Achn019291, Achn296141, Achn143681, Achn203241,
Achn210681, Achn067361, Achn387451, Achn242331, Achn266711, Achn125181, Achn248701, Achn368691, Achn183851, Achn060661, Achn347181, Achn201091, Achn095841, Achn036721, Achn249121, Achn191141, Achn168911, Achn066341, Achn231851, Achn201881, Achn173031, Achn110361, Achn331421, Achn055761, Achn376731,
Achn038461, Achn230241, Achn091141, Achn267381, Achn060531, Achn202901, Achn266331, Achn209881, Achn142951, Achn186381, Achn008541, Achn109411, Achn030901, Achn064071, Achn198361, Achn275381, Achn237241, Achn011511, Achn375431, Achn257831, Achn231751, Achn360761, Achn015191, Achn039261, Achn372131,
Achn264181, Achn024161, Achn007071, Achn315711, Achn042851, Achn039021, Achn331321, Achn276351, Achn290771, Achn368241, Achn016201, Achn263701, Achn350241, Achn030261, Achn100761, Achn034551, Achn227611, Achn102601, Achn088861, Achn040721, Achn269431, Achn375781, Achn069371, Achn296891, Achn183681,
Achn035821, Achn122561, Achn084931, Achn359401, Achn237181, Achn115611, Achn121831, Achn107551, Achn312561, Achn247991, Achn224751, Achn140841, Achn218881, Achn305221, Achn375211, Achn114211, Achn263591, Achn207891, Achn237461, Achn285331, Achn142771, Achn036041, Achn099471, Achn337861, Achn274101,
Achn329611, Achn056411, Achn038591, Achn088801, Achn116431, Achn170901, Achn230051, Achn080871, Achn351651, Achn319341, Achn151791, Achn159791, Achn189091, Achn296331, Achn101671, Achn196941, Achn145851, Achn356071, Achn002211, Achn288521, Achn037691, Achn020661, Achn264441, Achn284061, Achn186301,
Achn290921, Achn052221, Achn186921, Achn039591, Achn181891, Achn291531, Achn232201, Achn062521, Achn383861, Achn250091, Achn389641, Achn132851, Achn000241, Achn144891, Achn002031, Achn229161, Achn054131, Achn108151, Achn182251, Achn360631, Achn017141, Achn362391, Achn066241, Achn033881, Achn267081,
Achn201431, Achn277711, Achn254781, Achn203371, Achn175381, Achn114531, Achn306681, Achn359501, Achn240951, Achn177091, Achn362861, Achn383171, Achn057501, Achn338941, Achn043351, Achn342541, Achn253481, Achn254671, Achn144631, Achn112641, Achn299771

Regulon: Achn006571 targets
